A KEGG organism pathway
Organism: Actinoplanes ianthinogenes (Prokaryotes > Bacteria > Actinomycetota > Actinoplanes)
Derived from the reference map by orthology, which does not show that the pathway is active here.

[Genes]
rpoB (Aiant_49350): DNA-directed RNA polymerase subunit beta [K03043; EC 2.7.7.6]
rpoC (Aiant_49360): DNA-directed RNA polymerase subunit beta' [K03046; EC 2.7.7.6]
rpoA (Aiant_49720): DNA-directed RNA polymerase subunit alpha [K03040; EC 2.7.7.6]
rpoZ (Aiant_21520): DNA-directed RNA polymerase subunit omega [K03060; EC 2.7.7.6]

Name of this pathway: RNA polymerase - Actinoplanes ianthinogenes
KEGG pathway aih03020
Class: Genetic Information Processing > Transcription
